Pathway: Insect hormone biosynthesis - Drosophila hydei
KEGG pathway dhe00981
Organism: Drosophila hydei (Eukaryotes > Animals > Insects > Diptera)
Genes are placed on KEGG's reference pathway by orthology. The organism may not use every step.
Class: Metabolism > Metabolism of terpenoids and polyketides

## Molting hormone biosynthesis, insects, 2,22,25-trideoxyecdysone => ecdysone => 20-hydroxyecdysone (module M01013, complete in this genome)
1. 2,22,25-Trideoxyecdysone <=> 2,22-Dideoxyecdysone (R08133, EC 1.14.-.-). Catalysed by ecdysteroid 25-hydroxylase: phtm (111596170).
2. 2,22-Dideoxyecdysone => 2-Deoxyecdysone. 2,22-Dideoxyecdysone + Oxygen + 2 Reduced adrenal ferredoxin + 2 H+ <=> 2-Deoxyecdysone + 2 Oxidized adrenal ferredoxin + H2O (R08134, EC 1.14.15.44). Catalysed by 3-dehydro-2,22-dideoxyecdysone 22-hydroxylase: dib (111597565).
3. 2-Deoxyecdysone <=> Ecdysone (R08135, EC 1.14.-.-). Catalysed by ecdysteroid 2-hydroxylase: sad (111598898).
4. Ecdysone => 20-Hydroxyecdysone. Ecdysone + Reduced acceptor + Oxygen <=> 20-Hydroxyecdysone + Acceptor + H2O (R02374, EC 1.14.99.22). Catalysed by ecdysone 20-monooxygenase: shd (111599777).

## Juvenile hormone biosynthesis, insects, farnesyl-PP => juvenile hormone III (module M01047, partly present)
1. trans,trans-Farnesyl diphosphate => (2E,6E)-Farnesol. trans,trans-Farnesyl diphosphate + 2 H2O <=> (2E,6E)-Farnesol + 2 Orthophosphate (R08144, EC 3.1.3.-). Catalysed by farnesyl diphosphate phosphatase: 111595373, 111595374, 111605320.
2. (2E,6E)-Farnesol => 2-trans,6-trans-Farnesal. (2E,6E)-Farnesol + NADP+ <=> 2-trans,6-trans-Farnesal + NADPH + H+ (R03264, EC 1.1.1.216). Catalysed by NADP+-dependent farnesol dehydrogenase: 111596354, 111596716, 111598445, 111598450, 111600180, 111602647, 111602869, 111603126, 111604844.
3. 2-trans,6-trans-Farnesal => Farnesoic acid. 2-trans,6-trans-Farnesal + NAD+ + H2O <=> Farnesoic acid + NADH + H+ (R08146, EC 1.2.1.3). Catalysed by aldehyde dehydrogenase (NAD+): 111597763, Aldh (111600362), 111605487.
4. Farnesoic acid => Methyl farnesoate. Farnesoic acid + S-Adenosyl-L-methionine <=> Methyl farnesoate + S-Adenosyl-L-homocysteine (R08147, EC 2.1.1.325). Catalysed by juvenile hormone-III synthase: jhamt (111594183).
5. Methyl farnesoate => Juvenile hormone III. Reaction R08148. No gene is listed for this step.
6. From the product of step 3: Farnesoic acid => Juvenile hormone III acid. Reaction R10925. No gene is listed for this step.
7. Juvenile hormone III acid => Juvenile hormone III. Juvenile hormone III acid + S-Adenosyl-L-methionine <=> Juvenile hormone III + S-Adenosyl-L-homocysteine (R08151, EC 2.1.1.325). Catalysed by juvenile hormone-III synthase: jhamt.

## Further reactions
  Juvenile hormone III => Juvenile hormone III acid. Juvenile hormone III + H2O <=> Juvenile hormone III acid + Methanol (R08149, EC 3.1.1.59). Catalysed by juvenile-hormone esterase: Jhe (111594015).
  Juvenile hormone III acid => (10S)-Juvenile hormone III acid diol. Juvenile hormone III acid + H2O <=> (10S)-Juvenile hormone III acid diol (R08152). Catalysed by juvenile hormone epoxide hydrolase: Jheh3 (111592410), Jheh1 (111592411), Jheh2 (111592412).
  Juvenile hormone III => (10S)-Juvenile hormone III diol. Juvenile hormone III + H2O <=> (10S)-Juvenile hormone III diol (R08153). Catalysed by juvenile hormone epoxide hydrolase: Jheh3, Jheh1, Jheh2.
  (10S)-Juvenile hormone III diol => (10S)-Juvenile hormone III acid diol. (10S)-Juvenile hormone III diol + H2O <=> (10S)-Juvenile hormone III acid diol + Methanol (R08150, EC 3.1.1.59). Catalysed by juvenile-hormone esterase: Jhe.
  Ecdysone => 3-Dehydroecdysone. Ecdysone + Oxygen <=> 3-Dehydroecdysone + Hydrogen peroxide (R02373, EC 1.1.3.16). Catalysed by ecdysone oxidase: 111591882.
  20-Hydroxyecdysone <=> 20,26-Dihydroxyecdysone (R08143, EC 1.14.-.-). Catalysed by 26-hydroxylase: Cyp18a1 (111596168).
  Cholesterol => 7-Dehydrocholesterol. Cholesterol + Oxygen + NADH + H+ <=> 7-Dehydrocholesterol + NAD+ + 2 H2O (R11007, EC 1.14.19.21). Catalysed by cholesterol 7-desaturase: nvd (111598510).
  7-Dehydrocholesterol <=> 14alpha-Hydroxy-5beta-cholest-7-ene-3,6-dione (R08132). Catalysed by cytochrome P450 family 307 subfamily A: 111598269, 111598537.
  14alpha-Hydroxy-5beta-cholest-7-ene-3,6-dione <=> 2,22-Dideoxy-3-dehydroecdysone (R08136, EC 1.14.-.-). Catalysed by ecdysteroid 25-hydroxylase: phtm.
  2,22-Dideoxy-3-dehydroecdysone => 3-Dehydro-2-deoxyecdysone. 2,22-Dideoxy-3-dehydroecdysone + Oxygen + 2 Reduced adrenal ferredoxin + 2 H+ <=> 3-Dehydro-2-deoxyecdysone + 2 Oxidized adrenal ferredoxin + H2O (R08138, EC 1.14.15.44). Catalysed by 3-dehydro-2,22-dideoxyecdysone 22-hydroxylase: dib.
  3-Dehydro-2-deoxyecdysone <=> 3-Dehydroecdysone (R08139, EC 1.14.-.-). Catalysed by ecdysteroid 2-hydroxylase: sad.
  Cholesterol => 7-Dehydrocholesterol. Cholesterol + Oxygen + NADPH + H+ <=> 7-Dehydrocholesterol + NADP+ + 2 H2O (R11008, EC 1.14.19.21). Catalysed by cholesterol 7-desaturase: nvd.

## Other genes on the map
  Jhedup (111594041): uncharacterized protein LOC111594041

## Modules complete in this genome
  Molting hormone biosynthesis, insects, 2,22,25-trideoxyecdysone => ecdysone => 20-hydroxyecdysone (M01013)
